Organism: Rattus norvegicus (translated from human by orthology)
Evidence: text mining, prediction, high-throughput screens or automatic expansion of pathway diagrams; not curated as such by hand

Text-mined or predicted regulation:
1. Transcription factors without a cited paper, each regulates transcription of [this gene product]: A0A8I5ZMQ8, A6KC47, Esr1, Ets1, Fos, Foxa1, Gata3, Tal1, Tfap2c [PAZAR, DoRothEA confidence D]; A0A8I6AMA1, A6HTZ6, A6K4S7, A6KIC0, Arid2, Atf3, Atf4, Creb1, Cux1, Esrra, Etv4, Fosl2, Hhex, Jund, Max, Mitf, Mnt, Nfe2l2, Nr2f1, Nr2f6, Pax8, Sox13, Sp1, Srebf1, Tfap2a, Tgif2, Zfp644, Zfp658, Zhx2 [ReMap, DoRothEA confidence D]; A6IHU9 [ARACNe-GTEx, PAZAR, DoRothEA confidence D]; A6IXY6, Nr3c1 [ENCODE-proximal, ReMap, DoRothEA confidence D]; Ascl1 [ARACNe-GTEx, ReMap, DoRothEA confidence C]; Egr1, Hnf4a, Prdm14 [PAZAR, ReMap, DoRothEA confidence B]

Target: Cplx2
Identifier: P84087
Protein name: Complexin-2